Pathway: Nitrogen metabolism - Comamonas sediminis
KEGG pathway csen00910
Organism: Comamonas sediminis (Prokaryotes > Bacteria > Betaproteobacteria > Comamonas)
Derived from the reference map by orthology, which does not show that the pathway is active here.
Class: Metabolism > Energy metabolism

Reactions:
- L-Glutamate <=> Ammonia. L-Glutamate + NAD+ + H2O <=> 2-Oxoglutarate + Ammonia + NADH + H+ (R00243, EC 1.4.1.3). Catalysed by glutamate dehydrogenase (NAD(P)+): ACQYWY_15465.
- L-Glutamate <=> Ammonia. L-Glutamate + NADP+ + H2O <=> 2-Oxoglutarate + Ammonia + NADPH + H+ (R00248, EC 1.4.1.13, 1.4.1.3, 1.4.1.4). Catalysed by glutamate dehydrogenase (NAD(P)+): ACQYWY_15465; glutamate dehydrogenase (NADP+): gdhA (ACQYWY_23075); glutamate synthase (NADPH) large chain: ACQYWY_11535; glutamate synthase (NADPH) small chain: ACQYWY_11530.
- L-Glutamine => L-Glutamate. 2 L-Glutamate + NADP+ <=> L-Glutamine + 2-Oxoglutarate + NADPH + H+ (R00114, EC 1.4.1.13). Catalysed by glutamate synthase (NADPH) large chain: ACQYWY_11535; glutamate synthase (NADPH) small chain: ACQYWY_11530.
- CO2 => HCO3-. HCO3- + H+ <=> CO2 + H2O (R10092, EC 4.2.1.1). Catalysed by carbonic anhydrase: can (ACQYWY_13555).
- 2-Nitropropane => Nitrite. Ethylnitronate + Oxygen + Reduced FMN <=> Acetaldehyde + Nitrite + FMN + H2O (R00025, EC 1.13.12.16). Catalysed by nitronate monooxygenase: ACQYWY_14785, ACQYWY_22870.
- Formamide => Ammonia + Formate. Formamide + H2O <=> Formate + Ammonia (R00524, EC 3.5.1.49). Catalysed by formamidase: fmdA (ACQYWY_17905).
